L-cysteine biosynthesis in Pararobbsia alpina

Class: Amino-acid biosynthesis. Proteins placed by automatic annotation (unreviewed entries).

Sub-pathway: L-cysteine from L-serine
Step 1 of 2: serine O-acetyltransferase (EC 2.3.1.30). Genes: LMG28138_01697 (A0A6S7B0F4)
  L-serine + acetyl-CoA = O-acetyl-L-serine + CoA [RHEA:24560]
Step 2 of 2: cysteine synthase (EC 2.5.1.47). Genes: cysM (LMG28138_01217, A0A6S7AY58)
  O-acetyl-L-serine + hydrogen sulfide = L-cysteine + acetate [RHEA:14829]
